Galactose metabolism in Phytoactinopolyspora halotolerans

Class: Carbohydrate metabolism. Proteins placed by automatic annotation (unreviewed entries).

Member: galactokinase (EC 2.7.1.6). Genes: galK (G1H10_05250, A0A6L9S3E6)
  alpha-D-galactose + ATP = alpha-D-galactose 1-phosphate + ADP + H(+) [RHEA:13553]
Member: UDP-glucose--hexose-1-phosphate uridylyltransferase (EC 2.7.7.12). Genes: galT (G1H10_05260, A0A6L9S404)
  alpha-D-galactose 1-phosphate + UDP-alpha-D-glucose = alpha-D-glucose 1-phosphate + UDP-alpha-D-galactose [RHEA:13989]
Member: UDP-glucose 4-epimerase (EC 5.1.3.2). Genes: galE (G1H10_05255, A0A6L9S696)
  UDP-alpha-D-glucose = UDP-alpha-D-galactose [RHEA:22168]
